Protein lipoylation via endogenous pathway in Pustulibacterium marinum

Class: Protein modification. Proteins placed by automatic annotation (unreviewed entries).

Sub-pathway: protein N(6)-(lipoyl)lysine from octanoyl-[acyl-carrier-protein]
Step 1 of 2: lipoyl(octanoyl) transferase (EC 2.3.1.181). Genes: lipB (SAMN05216480_11010, A0A1I7HM82)
  octanoyl-[ACP] + L-lysyl-[protein] = N(6)-octanoyl-L-lysyl-[protein] + holo-[ACP] + H(+) [RHEA:17665]
Step 2 of 2: lipoyl synthase (EC 2.8.1.8). Genes: lipA (SAMN05216480_11078, A0A1I7HNL7)
  [[Fe-S] cluster scaffold protein carrying a second [4Fe-4S](2+) cluster] + N(6)-octanoyl-L-lysyl-[protein] + 2 oxidized [2Fe-2S]-[ferredoxin] + 2 S-adenosyl-L-methionine + 4 H(+) = [[Fe-S] cluster scaffold protein] + N(6)-[(R)-dihydrolipoyl]-L-lysyl-[protein] + 4 Fe(3+) + 2 hydrogen sulfide + 2 5'-deoxyadenosine + 2 L-methionine + 2 reduced [2Fe-2S]-[ferredoxin] [RHEA:16585]
